Organism: Candidatus Thiodictyon syntrophicum Cad16T, genome GCF_002813775.1 (Gammaproteobacteria); 14 of 46 orthologous groups of one pathway present.

- Cas3, CRISPR-Cas type I system-associated endonuclease/helicase Cas3 (COG1203): THSYN_RS08140 (WP_100918690.1, 952 aa), THSYN_RS14445 (WP_100919755.1, 328 aa), THSYN_RS19385 (WP_100920571.1, 767 aa)
- Csm3, CRISPR-Cas system type III CSM-effector complex subunit Csm3, RAMP superfamily Cas7 group (COG1337): THSYN_RS32880 (WP_100923249.1, 765 aa), THSYN_RS32885 (WP_100923250.1, 515 aa)
- Cas2, CRISPR/Cas system-associated endoribonuclease Cas2 (COG1343): THSYN_RS08115 (WP_100918685.1, 97 aa), THSYN_RS19435 (WP_100920578.1, 96 aa), THSYN_RS32910 (WP_100923255.1, 93 aa)
- Cas10, CRISPR/Cas system-associated protein Cas10, large subunit of type III CRISPR-Cas systems, contains HD superfamily nuclease domain (COG1353): THSYN_RS15335 (WP_100919910.1, 1012 aa)
- Cas4, CRISPR/Cas system-associated exonuclease Cas4, RecB family (COG1468): THSYN_RS08120 (WP_100918686.1, 583 aa), THSYN_RS19420 (WP_100920576.1, 219 aa)
- Cas1, CRISPR-Cas system-associated integrase Cas1 (COG1518): THSYN_RS08120 (WP_100918686.1, 583 aa), THSYN_RS19430 (WP_100922500.1, 344 aa), THSYN_RS32905 (WP_172965428.1, 1052 aa)
- Csa3, CRISPR-associated protein Csa3, CARF domain (COG3415): THSYN_RS03480 (WP_100917916.1, 347 aa), THSYN_RS07275 (WP_100918548.1, 385 aa), THSYN_RS33120 (WP_100923287.1, 347 aa)
- Cas7, CRISPR-Cas system type I effector complex subunit Cas7,  RAMP superfamily (COG3649): THSYN_RS19410 (WP_216644586.1, 277 aa)
- Cas6a, CRISPR/Cas system endoribonuclease Cas6, RAMP superfamily (COG5551): THSYN_RS12610 (WP_100919460.1, 333 aa), THSYN_RS15325 (WP_157817704.1, 331 aa)
- Cas6e, CRISPR-Cas system endoribonuclease Cas6e, RAMP superfamily (COG5934): THSYN_RS14425 (WP_100919751.1, 355 aa)
- Cas8c, CRISPR-Cas system type I-C effector complex large subunit Cas8c (COG5941): THSYN_RS19395 (WP_100920573.1, 330 aa), THSYN_RS19405 (WP_100920574.1, 319 aa)
- Csb1gr7, CRISPR-Cas system type I-G effector complex subunit Csb1, RAMP superfamily Cas7 group (COG5945): THSYN_RS08130 (WP_100918688.1, 379 aa)
- Csb5gr5, CRISPR-Cas system type I-G effector complex subunit Csb5, RAMP superfamily Cas5 group (COG5946): THSYN_RS08125 (WP_100918687.1, 732 aa)
- Csx10gr5, CRISPR-Cas system type II-D effector complex subunit Csx10, RAMP superfamily Cas5 group (COG5950): THSYN_RS32880 (WP_100923249.1, 765 aa)
Not found in this genome: Csm5 (COG1332), Cmr4 (COG1336), Cmr1 (COG1367), Csm2 (COG1421), Csx1 (COG1517), Csm4 (COG1567), Cas6 (COG1583), Cmr6 (COG1604), Cas5 (COG1688), Cmr3 (COG1769), Cas7 (COG1857), Cas3 (COG2254), Cmr5 (COG3337), Cas9 (COG3513), Csm6 (COG4006), Cas4 (COG4343), Cas10d (COG5930), Cas12a (COG5931), Cas3f (COG5932), Cas5f (COG5933), Cas6f (COG5935), Cas7f (COG5936), Cas8a4 (COG5937), Cas8b1 (COG5938), Cas8b2 (COG5939), Cas8b3 (COG5940), Cas8e (COG5942), Cas8f (COG5943), Cas8g1 (COG5944), Csc1gr5 (COG5947), Csc2gr7 (COG5948), Cse2gr11 (COG5949)

Pathway or system: CRISPR-Cas system.
